Pathway: Tryptophan metabolism - Parasphaerochaeta coccoides
KEGG pathway scc00380
Organism: Parasphaerochaeta coccoides (Prokaryotes > Bacteria > Spirochaetota > Parasphaerochaeta)
Projected from a reference pathway through KEGG orthologs, so not all of it need apply to this organism.
Class: Metabolism > Amino acid metabolism

## Reactions
3-Hydroxyanthranilate => Cinnavalininate. 2 3-Hydroxyanthranilate + 4 Oxygen <=> Cinnavalininate + 2 Superoxide + 2 Hydrogen peroxide + 2 H+ (R02670, EC 1.11.1.6). Catalysed by catalase: Spico_0266.
Indole-3-acetaldehyde => Indole-3-acetate. Indole-3-acetaldehyde + NAD+ + H2O <=> Indole-3-acetate + NADH + H+ (R02678, EC 1.2.1.3). Catalysed by aldehyde dehydrogenase (NAD+): Spico_0892.
2-Oxoadipate => Glutaryl-CoA. 2-Oxoadipate + CoA + NAD+ <=> Glutaryl-CoA + CO2 + NADH + H+ (R01933, EC 1.2.1.-). Catalysed by dihydrolipoyl dehydrogenase: Spico_1652.
5-Hydroxyindoleacetaldehyde => 5-Hydroxyindoleacetate. 5-Hydroxyindoleacetaldehyde + NAD+ + H2O <=> 5-Hydroxyindoleacetate + H+ + NADH (R04903, EC 1.2.1.3). Catalysed by aldehyde dehydrogenase (NAD+): Spico_0892.
